Organism: Aquilegia oxysepala
Source: MapMan bin assignment (PLAZA 5.0)

Transporter (2):
Aqoxy5G01502, Aqoxy5G01503

MapMan bin: Phytohormone action > salicylic acid > transport
Identifier: 11.8.4
Parent bin: Phytohormone action > salicylic acid
Child terms with annotated genes: Phytohormone action > salicylic acid > transport > salicylic acid transporter (EDS5) (2)
